# Vitamin B6 metabolism - Thermomonas sp. HDW16
KEGG pathway theh00750
Organism: Thermomonas sp. HDW16 (Prokaryotes > Bacteria > other Gammaproteobacteria > Thermomonas)
Projected from a reference pathway through KEGG orthologs, so not all of it need apply to this organism.
Class: Metabolism > Metabolism of cofactors and vitamins

[Pyridoxal phosphate biosynthesis, erythrose-4P => pyridoxal-P (module M00124, partly present)]
1) D-Erythrose 4-phosphate <=> 4-Phospho-D-erythronate. Reaction R01825. No gene is listed for this step.
2) 4-Phospho-D-erythronate <=> 2-Oxo-3-hydroxy-4-phosphobutanoate. Reaction R04210. No gene is listed for this step.
3) 2-Oxo-3-hydroxy-4-phosphobutanoate <=> O-Phospho-4-hydroxy-L-threonine. O-Phospho-4-hydroxy-L-threonine + 2-Oxoglutarate <=> 2-Oxo-3-hydroxy-4-phosphobutanoate + L-Glutamate (R05085, EC 2.6.1.52). Catalysed by phosphoserine aminotransferase: serC (G7079_07265).
4) O-Phospho-4-hydroxy-L-threonine => 2-Amino-3-oxo-4-phosphonooxybutyrate. O-Phospho-4-hydroxy-L-threonine + NAD+ <=> 2-Amino-3-oxo-4-phosphonooxybutyrate + NADH + H+ (R05681, EC 1.1.1.262). Catalysed by 4-hydroxythreonine-4-phosphate dehydrogenase: pdxA (G7079_11665).
5) 2-Amino-3-oxo-4-phosphonooxybutyrate => 3-Amino-2-oxopropyl phosphate. 2-Amino-3-oxo-4-phosphonooxybutyrate <=> 3-Amino-2-oxopropyl phosphate + CO2 (R07406, EC 1.1.1.262). Catalysed by 4-hydroxythreonine-4-phosphate dehydrogenase: pdxA.
6) 3-Amino-2-oxopropyl phosphate => Pyridoxine phosphate. Reaction R05838. No gene is listed for this step.
7) Pyridoxine phosphate => Pyridoxal phosphate. Pyridoxine phosphate + Oxygen <=> Hydrogen peroxide + Pyridoxal phosphate (R00278, EC 1.4.3.5). Catalysed by pyridoxamine 5'-phosphate oxidase: pdxH (G7079_04275).

[Further reactions]
- O-Phospho-4-hydroxy-L-threonine => 4-Hydroxy-L-threonine. O-Phospho-4-hydroxy-L-threonine + H2O <=> 4-Hydroxy-L-threonine + Orthophosphate (R05086, EC 4.2.3.1). Catalysed by threonine synthase: thrC (G7079_09525).
- Pyridoxine <=> Pyridoxal. Pyridoxine + Oxygen <=> Pyridoxal + Hydrogen peroxide (R01711, EC 1.4.3.5). Catalysed by pyridoxamine 5'-phosphate oxidase: pdxH.
- Pyridoxamine phosphate => Pyridoxal phosphate. Pyridoxamine phosphate + H2O + Oxygen <=> Pyridoxal phosphate + Ammonia + Hydrogen peroxide (R00277, EC 1.4.3.5). Catalysed by pyridoxamine 5'-phosphate oxidase: pdxH.
- Pyridoxamine <=> Pyridoxal. Pyridoxamine + H2O + Oxygen <=> Pyridoxal + Ammonia + Hydrogen peroxide (R01710, EC 1.4.3.5). Catalysed by pyridoxamine 5'-phosphate oxidase: pdxH.
